Organism: Cucumis sativus L.
Source: MapMan bin assignment (PLAZA 5.0)

Genes assigned to this bin (2):
- CsaV3_3G042570
- CsaV3_4G001440

MapMan bin: Protein biosynthesis > organelle machinery > peptide deformylation > formylmethionine deformylase (PDF)
Identifier: 17.7.6.1
Parent bin: Protein biosynthesis > organelle machinery > peptide deformylation
